EMBL GEMs Nitrobacter vulgaris Ab1: Folate biosynthesis
Organism: Nitrobacter vulgaris Ab1
3 reactions and 1 gene.
The model file names no subsystems; reactions are grouped by the subsystem or pathway that their identifiers have in BiGG, VMH, KEGG or MetaCyc, so a group may be only a fragment of its pathway.

- Dihydroneopterin => Glycolaldehyde + 2 Amino 4 hydroxy 6 hydroxymethyl 7 8 dihydropteridine in the cytosol. Dihydroneopterin aldolase, no gene assigned.
- 4-Aminobenzoate + 2 Amino 4 hydroxy 6 hydroxymethyl 7 8 dihydropteridine => Dihydropteroate + H2O in the cytosol. Dihydropteroate synthase, encoded by WP_079447343.1.
- Chorismate + Ammonium => 4-amino-4-deoxychorismate + H2O in the cytosol. PABB (EC 2.6.1.85), no gene assigned.